Pathway: Purine metabolism - Cyclobacterium marinum
KEGG pathway cmr00230
Organism: Cyclobacterium marinum (Prokaryotes > Bacteria > Bacteroidota > Cyclobacterium)
Projected from a reference pathway through KEGG orthologs, so not all of it need apply to this organism.
Class: Metabolism > Nucleotide metabolism

[De novo purine biosynthesis, PRPP + glutamine => IMP (module M00048, complete in this genome)]
1) 5-Phospho-alpha-D-ribose 1-diphosphate + L-Glutamine => 5-Phosphoribosylamine. 5-Phosphoribosylamine + Diphosphate + L-Glutamate <=> L-Glutamine + 5-Phospho-alpha-D-ribose 1-diphosphate + H2O (R01072, EC 2.4.2.14). Catalysed by amidophosphoribosyltransferase: Cycma_2827.
2) 5-Phosphoribosylamine => 5'-Phosphoribosylglycinamide. ATP + 5-Phosphoribosylamine + Glycine <=> ADP + Orthophosphate + 5'-Phosphoribosylglycinamide (R04144, EC 6.3.4.13). Catalysed by phosphoribosylamine---glycine ligase: Cycma_2794.
3) 5'-Phosphoribosylglycinamide => 5'-Phosphoribosyl-N-formylglycinamide. 10-Formyltetrahydrofolate + 5'-Phosphoribosylglycinamide <=> Tetrahydrofolate + 5'-Phosphoribosyl-N-formylglycinamide (R04325, EC 2.1.2.2). Catalysed by phosphoribosylglycinamide formyltransferase 1: Cycma_2413.
4) 5'-Phosphoribosyl-N-formylglycinamide => 2-(Formamido)-N1-(5'-phosphoribosyl)acetamidine. ATP + 5'-Phosphoribosyl-N-formylglycinamide + L-Glutamine + H2O <=> ADP + Orthophosphate + 2-(Formamido)-N1-(5'-phosphoribosyl)acetamidine + L-Glutamate (R04463, EC 6.3.5.3). Catalysed by phosphoribosylformylglycinamidine synthase: Cycma_3381.
5) 2-(Formamido)-N1-(5'-phosphoribosyl)acetamidine => Aminoimidazole ribotide. ATP + 2-(Formamido)-N1-(5'-phosphoribosyl)acetamidine <=> ADP + Orthophosphate + Aminoimidazole ribotide (R04208, EC 6.3.3.1). Catalysed by phosphoribosylformylglycinamidine cyclo-ligase: Cycma_2116.
6) Aminoimidazole ribotide => 5-Carboxyamino-1-(5-phospho-D-ribosyl)imidazole. ATP + Aminoimidazole ribotide + HCO3- <=> ADP + Orthophosphate + 5-Carboxyamino-1-(5-phospho-D-ribosyl)imidazole (R07404, EC 6.3.4.18). Catalysed by 5-(carboxyamino)imidazole ribonucleotide synthase: Cycma_1771.
7) 5-Carboxyamino-1-(5-phospho-D-ribosyl)imidazole <=> 1-(5-Phospho-D-ribosyl)-5-amino-4-imidazolecarboxylate (R07405, EC 5.4.99.18). Catalysed by 5-(carboxyamino)imidazole ribonucleotide mutase: Cycma_1770.
8) 1-(5-Phospho-D-ribosyl)-5-amino-4-imidazolecarboxylate <=> 1-(5'-Phosphoribosyl)-5-amino-4-(N-succinocarboxamide)-imidazole. ATP + 1-(5-Phospho-D-ribosyl)-5-amino-4-imidazolecarboxylate + L-Aspartate <=> ADP + Orthophosphate + 1-(5'-Phosphoribosyl)-5-amino-4-(N-succinocarboxamide)-imidazole (R04591, EC 6.3.2.6). Catalysed by phosphoribosylaminoimidazole-succinocarboxamide synthase: Cycma_2691.
9) 1-(5'-Phosphoribosyl)-5-amino-4-(N-succinocarboxamide)-imidazole <=> 1-(5'-Phosphoribosyl)-5-amino-4-imidazolecarboxamide. 1-(5'-Phosphoribosyl)-5-amino-4-(N-succinocarboxamide)-imidazole <=> Fumarate + 1-(5'-Phosphoribosyl)-5-amino-4-imidazolecarboxamide (R04559, EC 4.3.2.2). Catalysed by adenylosuccinate lyase: Cycma_0756.
10) 1-(5'-Phosphoribosyl)-5-amino-4-imidazolecarboxamide => 1-(5'-Phosphoribosyl)-5-formamido-4-imidazolecarboxamide. 10-Formyltetrahydrofolate + 1-(5'-Phosphoribosyl)-5-amino-4-imidazolecarboxamide <=> Tetrahydrofolate + 1-(5'-Phosphoribosyl)-5-formamido-4-imidazolecarboxamide (R04560, EC 2.1.2.3). Catalysed by phosphoribosylaminoimidazolecarboxamide formyltransferase / IMP cyclohydrolase: Cycma_2412.
11) 1-(5'-Phosphoribosyl)-5-formamido-4-imidazolecarboxamide <=> IMP. IMP + H2O <=> 1-(5'-Phosphoribosyl)-5-formamido-4-imidazolecarboxamide (R01127, EC 3.5.4.10). Catalysed by phosphoribosylaminoimidazolecarboxamide formyltransferase / IMP cyclohydrolase: Cycma_2412.

[Guanine ribonucleotide biosynthesis, IMP => GDP,GTP (module M00050, complete in this genome)]
1) IMP => Xanthosine 5'-phosphate. IMP + NAD+ + H2O <=> Xanthosine 5'-phosphate + NADH + H+ (R01130, EC 1.1.1.205). Catalysed by IMP dehydrogenase: Cycma_1677, Cycma_3862.
2) Xanthosine 5'-phosphate => GMP. ATP + Xanthosine 5'-phosphate + Ammonia <=> AMP + Diphosphate + GMP (R01230, EC 6.3.5.2). Catalysed by GMP synthase (glutamine-hydrolysing): Cycma_1018. Alternatively: ATP + Xanthosine 5'-phosphate + L-Glutamine + H2O <=> AMP + Diphosphate + GMP + L-Glutamate (R01231, EC 6.3.5.2). Catalysed by GMP synthase (glutamine-hydrolysing): Cycma_1018.
3) GMP <=> GDP. ATP + GMP <=> ADP + GDP (R00332, EC 2.7.4.8). Catalysed by guanylate kinase: Cycma_2565.
4) GDP <=> GTP. ATP + GDP <=> ADP + GTP (R00330, EC 2.7.4.6). Catalysed by nucleoside-diphosphate kinase: Cycma_1672.

[Adenine ribonucleotide biosynthesis, IMP => ADP,ATP (module M00049, complete in this genome)]
1) IMP => N6-(1,2-Dicarboxyethyl)-AMP. GTP + IMP + L-Aspartate <=> GDP + Orthophosphate + N6-(1,2-Dicarboxyethyl)-AMP (R01135, EC 6.3.4.4). Catalysed by adenylosuccinate synthase: Cycma_2853.
2) N6-(1,2-Dicarboxyethyl)-AMP => AMP. N6-(1,2-Dicarboxyethyl)-AMP <=> Fumarate + AMP (R01083, EC 4.3.2.2). Catalysed by adenylosuccinate lyase: Cycma_0756.
3) AMP <=> ADP. ATP + AMP <=> 2 ADP (R00127, EC 2.7.4.3). Catalysed by adenylate kinase: Cycma_1070.
4) ADP <=> ATP. ATP + NDP <=> ADP + Nucleoside triphosphate (R00331, EC 2.7.4.6). Catalysed by nucleoside-diphosphate kinase: Cycma_1672.

[Deoxyribonucleotide biosynthesis, ADP/GDP/CDP/UDP => dATP/dGTP/dCTP/dUTP (module M00053, complete in this genome)]
1) ADP => dADP. dADP + Thioredoxin disulfide + H2O <=> Thioredoxin + ADP (R02017, EC 1.17.4.1). Catalysed by ribonucleoside-diphosphate reductase alpha chain: Cycma_2145; ribonucleoside-diphosphate reductase beta chain: Cycma_2146.
2) dADP <=> dATP. ATP + dADP <=> ADP + dATP (R01137, EC 2.7.4.6). Catalysed by nucleoside-diphosphate kinase: Cycma_1672.
3) New starting compound: GDP => dGDP. dGDP + Thioredoxin disulfide + H2O <=> GDP + Thioredoxin (R02019, EC 1.17.4.1). Catalysed by ribonucleoside-diphosphate reductase alpha chain: Cycma_2145; ribonucleoside-diphosphate reductase beta chain: Cycma_2146.
4) dGDP <=> dGTP. ATP + dGDP <=> ADP + dGTP (R01857, EC 2.7.4.6). Catalysed by nucleoside-diphosphate kinase: Cycma_1672.
5) New starting compound: CDP => dCDP. dCDP + Thioredoxin disulfide + H2O <=> Thioredoxin + CDP (R02024, EC 1.17.4.1). Catalysed by ribonucleoside-diphosphate reductase alpha chain: Cycma_2145; ribonucleoside-diphosphate reductase beta chain: Cycma_2146.
6) dCDP => dCTP. ATP + dCDP <=> ADP + dCTP (R02326, EC 2.7.4.6). Catalysed by nucleoside-diphosphate kinase: Cycma_1672.
7) New starting compound: UDP => dUDP. dUDP + Thioredoxin disulfide + H2O <=> Thioredoxin + UDP (R02018, EC 1.17.4.1). Catalysed by ribonucleoside-diphosphate reductase alpha chain: Cycma_2145; ribonucleoside-diphosphate reductase beta chain: Cycma_2146.
8) dUDP => dUTP. ATP + dUDP <=> ADP + dUTP (R02331, EC 2.7.4.6). Catalysed by nucleoside-diphosphate kinase: Cycma_1672.

[Guanine ribonucleotide degradation, GMP => Urate (module M00959, partly present)]
1) GMP => Guanosine. GMP + H2O <=> Guanosine + Orthophosphate (R01227, EC 3.1.3.5). Catalysed by 5'-nucleotidase: Cycma_1434; 5'/3'-nucleotidase: Cycma_3460.
2) Guanosine <=> Guanine. Guanosine + Orthophosphate <=> Guanine + alpha-D-Ribose 1-phosphate (R02147, EC 2.4.2.1). Catalysed by purine-nucleoside phosphorylase: Cycma_2725.
3) Guanine => Xanthine. Reaction R01676. No gene is listed for this step.
4) Xanthine => Urate. Reaction R02103 or R02107. No gene is listed for this step.

[Further reactions]
  IMP => Inosine. IMP + H2O <=> Inosine + Orthophosphate (R01126, EC 3.1.3.5). Catalysed by 5'-nucleotidase: Cycma_1434; 5'/3'-nucleotidase: Cycma_3460.
  AMP => Adenosine. AMP + H2O <=> Adenosine + Orthophosphate (R00183, EC 3.1.3.5). Catalysed by 5'-nucleotidase: Cycma_1434; 5'/3'-nucleotidase: Cycma_3460.
  Inosine <=> Hypoxanthine. Inosine + Orthophosphate <=> Hypoxanthine + alpha-D-Ribose 1-phosphate (R01863, EC 2.4.2.1). Catalysed by purine-nucleoside phosphorylase: Cycma_2725.
  D-Ribose 5-phosphate => 5-Phospho-alpha-D-ribose 1-diphosphate. ATP + D-Ribose 5-phosphate <=> AMP + 5-Phospho-alpha-D-ribose 1-diphosphate (R01049, EC 2.7.6.1). Catalysed by ribose-phosphate pyrophosphokinase: Cycma_3013, Cycma_4545.
  Adenine => Hypoxanthine. Adenine + H2O <=> Hypoxanthine + Ammonia (R01244, EC 3.5.4.2). Catalysed by adenine deaminase: Cycma_2000.
  Hypoxanthine => IMP. IMP + Diphosphate <=> Hypoxanthine + 5-Phospho-alpha-D-ribose 1-diphosphate (R01132, EC 2.4.2.8). Catalysed by hypoxanthine phosphoribosyltransferase: Cycma_1071.
  Adenine <=> Deoxyadenosine. Deoxyadenosine + Orthophosphate <=> Adenine + 2-Deoxy-D-ribose 1-phosphate (R02557, EC 2.4.2.1). Catalysed by purine-nucleoside phosphorylase: Cycma_2725.
  Deoxyadenosine => dAMP. ATP + Deoxyadenosine <=> ADP + dAMP (R02089, EC 2.7.1.76). Catalysed by deoxyadenosine/deoxycytidine kinase: Cycma_4423.
  dAMP <=> dADP. ATP + dAMP <=> ADP + dADP (R01547, EC 2.7.4.3). Catalysed by adenylate kinase: Cycma_1070.
  dAMP <=> Deoxyadenosine. dAMP + H2O <=> Deoxyadenosine + Orthophosphate (R02088, EC 3.1.3.5, 3.1.3.89). Catalysed by 5'-nucleotidase: Cycma_1434; 5'/3'-nucleotidase: Cycma_3460; 5'-nucleotidase: Cycma_0276.
  Deoxyinosine <=> Hypoxanthine. Deoxyinosine + Orthophosphate <=> Hypoxanthine + 2-Deoxy-D-ribose 1-phosphate (R02748, EC 2.4.2.1). Catalysed by purine-nucleoside phosphorylase: Cycma_2725.
  Adenosine <=> Adenine. Adenosine + Orthophosphate <=> Adenine + alpha-D-Ribose 1-phosphate (R01561, EC 2.4.2.1). Catalysed by purine-nucleoside phosphorylase: Cycma_2725.
  Xanthine => Xanthosine 5'-phosphate. Xanthosine 5'-phosphate + Diphosphate <=> Xanthine + 5-Phospho-alpha-D-ribose 1-diphosphate (R02142, EC 2.4.2.8). Catalysed by hypoxanthine phosphoribosyltransferase: Cycma_1071.
  Xanthosine 5'-phosphate => Xanthosine. Xanthosine 5'-phosphate + H2O <=> Xanthosine + Orthophosphate (R02719, EC 3.1.3.5). Catalysed by 5'-nucleotidase: Cycma_1434; 5'/3'-nucleotidase: Cycma_3460.
  Xanthosine <=> Xanthine. Xanthosine + Orthophosphate <=> Xanthine + alpha-D-Ribose 1-phosphate (R02297, EC 2.4.2.1). Catalysed by purine-nucleoside phosphorylase: Cycma_2725.
  ATP => 3',5'-Cyclic AMP. ATP <=> 3',5'-Cyclic AMP + Diphosphate (R00089, EC 4.6.1.1). Catalysed by adenylate cyclase: Cycma_1412, Cycma_3864.
  Guanine => GMP. GMP + Diphosphate <=> Guanine + 5-Phospho-alpha-D-ribose 1-diphosphate (R01229, EC 2.4.2.8). Catalysed by hypoxanthine phosphoribosyltransferase: Cycma_1071.
  dGTP => dGMP. dGTP + H2O <=> dGMP + Diphosphate (R01855, EC 3.6.1.-). Catalysed by XTP/dITP diphosphohydrolase: Cycma_1508.
  dGMP <=> Deoxyguanosine. dGMP + H2O <=> Deoxyguanosine + Orthophosphate (R01968, EC 3.1.3.5, 3.1.3.89). Catalysed by 5'-nucleotidase: Cycma_1434; 5'/3'-nucleotidase: Cycma_3460; 5'-nucleotidase: Cycma_0276.
  dGMP <=> dGDP. ATP + dGMP <=> ADP + dGDP (R02090, EC 2.7.4.8). Catalysed by guanylate kinase: Cycma_2565.
  N6-Succino-2-amino-2'-deoxyadenylate => dZMP. N6-Succino-2-amino-2'-deoxyadenylate <=> dZMP + Fumarate (R12851, EC 4.3.2.2). Catalysed by adenylosuccinate lyase: Cycma_0756.
  dZMP => dZDP. dZMP + ATP <=> dZDP + ADP (R12852, EC 2.7.4.8). Catalysed by guanylate kinase: Cycma_2565.
  dZDP => dZTP. dZDP + ATP <=> dZTP + ADP (R12853, EC 2.7.4.6). Catalysed by nucleoside-diphosphate kinase: Cycma_1672.
  Deoxyguanosine <=> Guanine. Deoxyguanosine + Orthophosphate <=> Guanine + 2-Deoxy-D-ribose 1-phosphate (R01969, EC 2.4.2.1). Catalysed by purine-nucleoside phosphorylase: Cycma_2725.
  dGTP => Deoxyguanosine. dGTP + H2O <=> Deoxyguanosine + Triphosphate (R01856, EC 3.1.5.1). Catalysed by dGTPase: Cycma_1471.
  GTP => Guanosine 3'-diphosphate 5'-triphosphate. ATP + GTP <=> AMP + Guanosine 3'-diphosphate 5'-triphosphate (R00429, EC 2.7.6.5). Catalysed by GTP diphosphokinase / guanosine-3',5'-bis(diphosphate) 3'-diphosphatase: Cycma_2850.
  Guanosine 3'-diphosphate 5'-triphosphate <=> Guanosine 3',5'-bis(diphosphate). Guanosine 3'-diphosphate 5'-triphosphate + H2O <=> Guanosine 3',5'-bis(diphosphate) + Orthophosphate (R03409, EC 3.6.1.11, 3.6.1.40). Catalysed by exopolyphosphatase / guanosine-5'-triphosphate,3'-diphosphate pyrophosphatase: Cycma_0864, Cycma_2717.
  Guanosine 3',5'-bis(diphosphate) <=> GDP. Guanosine 3',5'-bis(diphosphate) + H2O <=> GDP + Diphosphate (R00336, EC 3.1.7.2). Catalysed by GTP diphosphokinase / guanosine-3',5'-bis(diphosphate) 3'-diphosphatase: Cycma_2850.
  GTP => 3',5'-Cyclic GMP. GTP <=> 3',5'-Cyclic GMP + Diphosphate (R00434, EC 4.6.1.1). Catalysed by adenylate cyclase: Cycma_1412, Cycma_3864.
  ITP => IDP. ITP + H2O <=> IDP + Orthophosphate (R00719, EC 3.6.1.73). Catalysed by inosine/xanthosine triphosphatase: Cycma_1707.
  IDP <=> ITP. ATP + IDP <=> ADP + ITP (R00722, EC 2.7.4.6). Catalysed by nucleoside-diphosphate kinase: Cycma_1672.
  ITP => IMP. ITP + H2O <=> IMP + Diphosphate (R00720, EC 3.6.1.66). Catalysed by XTP/dITP diphosphohydrolase: Cycma_1508.
  alpha-D-Ribose 1-phosphate <=> D-Ribose 5-phosphate (R01057, EC 5.4.2.2). Catalysed by phosphoglucomutase: Cycma_4984.
  XTP => Xanthosine 5'-phosphate. XTP + H2O <=> Xanthosine 5'-phosphate + Diphosphate (R02720, EC 3.6.1.66). Catalysed by XTP/dITP diphosphohydrolase: Cycma_1508.
  dIDP <=> dITP. ATP + dIDP <=> ADP + dITP (R03530, EC 2.7.4.6). Catalysed by nucleoside-diphosphate kinase: Cycma_1672.
  dITP => 2'-Deoxyinosine 5'-phosphate. dITP + H2O <=> 2'-Deoxyinosine 5'-phosphate + Diphosphate (R03531, EC 3.6.1.66). Catalysed by XTP/dITP diphosphohydrolase: Cycma_1508.
  3'-AMP => Adenosine. 3'-AMP + H2O <=> Adenosine + Orthophosphate (R01562, EC 3.1.3.6). Catalysed by 5'/3'-nucleotidase: Cycma_3460.
  Guanosine 3'-phosphate => Guanosine. Guanosine 3'-phosphate + H2O <=> Guanosine + Orthophosphate (R02148, EC 3.1.3.6). Catalysed by 5'/3'-nucleotidase: Cycma_3460.
  Sulfate => Adenylyl sulfate. ATP + Sulfate <=> Diphosphate + Adenylyl sulfate (R00529, EC 2.7.7.4). Catalysed by sulfate adenylyltransferase subunit 1: Cycma_5092; sulfate adenylyltransferase subunit 2: Cycma_5093.
  Adenylyl sulfate => 3'-Phosphoadenylyl sulfate. ATP + Adenylyl sulfate <=> ADP + 3'-Phosphoadenylyl sulfate (R00509, EC 2.7.1.25). Catalysed by adenylylsulfate kinase: Cycma_5094.

[Compounds on the reference map, across all species]
ATP; ADP; CO2; Ammonia; AMP; GDP; Glycine; DNA; GTP; RNA; Glyoxylate; 3'-Phosphoadenylyl sulfate; Adenosine 3',5'-bisphosphate; Sulfate; L-Glutamine; ITP; Urea; IDP; D-Ribose 5-phosphate; 5-Phospho-alpha-D-ribose 1-diphosphate; IMP; dATP; GMP; Adenine; Carbamoyl phosphate; dADP; Oxalate; Adenosine; Adenylyl sulfate; Guanine; Hypoxanthine; dGTP; HCO3-; Inosine; ADP-ribose; Deoxyguanosine; dAMP; dGDP; dGMP; Urate; Xanthine; Guanosine; Allantoate; Deoxyadenosine; 3',5'-Cyclic AMP; (S)-Ureidoglycolate; alpha-D-Ribose 1-phosphate; Xanthosine 5'-phosphate; XTP; Oxalureate; 3',5'-Cyclic GMP; Guanosine 3',5'-bis(diphosphate); P1,P4-Bis(5'-adenosyl)tetraphosphate; P1,P4-Bis(5'-guanosyl) tetraphosphate; dIDP; dITP; 3'-AMP; Oxamate; Xanthosine; (S)-Ureidoglycine; (R)(-)-Allantoin; (S)-Allantoin; 2',3'-Cyclic AMP; N-Formiminoglycine; 5-Phosphoribosylamine; Aminoimidazole ribotide; Adenosine tetraphosphate; Inosine 5'-tetraphosphate; N6-(1,2-Dicarboxyethyl)-AMP; 5'-Phosphoribosylglycinamide; 5-Amino-4-imidazolecarboxyamide; 5'-Phosphoribosyl-N-formylglycinamide; P1,P4-Bis(5'-xanthosyl) tetraphosphate; Guanosine 3'-diphosphate 5'-triphosphate; 2-(Formamido)-N1-(5'-phosphoribosyl)acetamidine; 1-(5'-Phosphoribosyl)-5-amino-4-imidazolecarboxamide; 1-(5'-Phosphoribosyl)-5-formamido-4-imidazolecarboxamide; 1-(5-Phospho-D-ribosyl)-5-amino-4-imidazolecarboxylate; 1-(5'-Phosphoribosyl)-5-amino-4-(N-succinocarboxamide)-imidazole; 5-Aminoimidazole; Deoxyinosine; Urate-3-ribonucleoside; 5-Ureido-4-imidazole carboxylate; 5-Amino-4-imidazole carboxylate; Acetyl adenylate; Guanosine 3'-phosphate; 2',3'-Cyclic GMP; Imidazolone; 2'-Deoxyinosine 5'-phosphate; P1,P3-Bis(5'-adenosyl) triphosphate; 5'-Benzoylphosphoadenosine; 5'-Butyrylphosphoinosine; 5-Hydroxyisourate; 5-Hydroxy-2-oxo-4-ureido-2,5-dihydro-1H-imidazole-5-carboxylate; 5-Carboxyamino-1-(5-phospho-D-ribosyl)imidazole; N6-Succino-2-amino-2'-deoxyadenylate; dZMP; dZDP; dZTP; 8-Hydroxyadenine; 2,8-Dihydroxyadenine

[Modules complete in this genome]
  De novo purine biosynthesis, PRPP + glutamine => IMP (M00048)
  Adenine ribonucleotide biosynthesis, IMP => ADP,ATP (M00049)
  Guanine ribonucleotide biosynthesis, IMP => GDP,GTP (M00050)
  Deoxyribonucleotide biosynthesis, ADP/GDP/CDP/UDP => dATP/dGTP/dCTP/dUTP (M00053)
  PRPP biosynthesis, ribose-5P => PRPP (M00005)

[Related pathways]
  Pentose phosphate pathway; Arginine biosynthesis; Alanine, aspartate and glutamate metabolism; Glycine, serine and threonine metabolism; Histidine metabolism; Glyoxylate and dicarboxylate metabolism; Thiamine metabolism; Riboflavin metabolism; Folate biosynthesis
